L-histidine degradation into L-glutamate in Bacteroides nordii CL02T12C05

Class: Amino-acid degradation. Proteins placed by automatic annotation (unreviewed entries).

Sub-pathway: N-formimidoyl-L-glutamate from L-histidine
Step 1 of 3: histidine ammonia-lyase (EC 4.3.1.3). Genes: HMPREF1068_04016 (I9RM93)
  L-histidine = trans-urocanate + NH4(+) [RHEA:21232]
Step 2 of 3: urocanate hydratase (EC 4.2.1.49). Genes: HMPREF1068_04020 (I8WZH1)
  4-imidazolone-5-propanoate = trans-urocanate + H2O [RHEA:13101]
Step 3 of 3: imidazolonepropionase (EC 3.5.2.7). Genes: hutI (HMPREF1068_04018, I9RN99)
  4-imidazolone-5-propanoate + H2O = N-formimidoyl-L-glutamate [RHEA:23660]

Not placed at a step:
Other members. Genes: HMPREF1068_04019 (I9GBT8)
